Glutamate metabolism in Cribrihabitans marinus DSM 29340
Subsystem of EMBL GEMs Cribrihabitans marinus DSM 29340, a genome-scale metabolic model of Cribrihabitans marinus DSM 29340. It holds 4 reactions and 10 genes.
The model file names no subsystems; reactions are grouped by the subsystem or pathway that their identifiers have in BiGG, VMH, KEGG or MetaCyc, so a group may be only a fragment of its pathway.

reaction | equation | compartment | EC | gene rule | PMID
GLNS: Glutamine synthetase | ATP + L-Glutamate + Ammonium -> ADP + L-Glutamine + H+ + Phosphate | cytosol | 6.3.1.2 | WP_092362280.1 or WP_092362699.1 or WP_092362703.1 or WP_092363315.1 | -
GLUSy: Glutamate synthase (NADPH) | 2-Oxoglutarate + L-Glutamine + H+ + Nicotinamide adenine dinucleotide phosphate - reduced -> 2 L-Glutamate + Nicotinamide adenine dinucleotide phosphate | cytosol | 1.4.1.13 | (WP_092365905.1 and WP_092369532.1) or (WP_092370217.1 and WP_092370226.1) | -
GLUDC: Glutamate Decarboxylase | L-Glutamate + H+ -> 4-Aminobutanoate + CO2 | cytosol | 4.1.1.15 | WP_092369170.1 | -
GLUDxi: Glutamate dehydrogenase  NAD | L-Glutamate + H2O + Nicotinamide adenine dinucleotide -> 2-Oxoglutarate + H+ + Nicotinamide adenine dinucleotide - reduced + Ammonium | cytosol | 1.4.1.4 | WP_092362040.1 | -

Genes: WP_092362280.1, WP_092362699.1, WP_092362703.1, WP_092363315.1, WP_092369170.1, WP_092362040.1, WP_092365905.1, WP_092369532.1, WP_092370217.1, WP_092370226.1